Organism: Homoserinimonas aerilata. Proteins placed by automatic annotation (unreviewed entries).

Member: phosphatidylglycerol--prolipoprotein diacylglyceryl transferase (EC 2.5.1.145). Genes: lgt (FB562_1076, A0A542YIS8), lgt (FB562_1351, A0A542YJJ6), lgt (FB562_1383, A0A542YK55)
  L-cysteinyl-[prolipoprotein] + a 1,2-diacyl-sn-glycero-3-phospho-(1'-sn-glycerol) = an S-1,2-diacyl-sn-glyceryl-L-cysteinyl-[prolipoprotein] + sn-glycerol 1-phosphate + H(+) [RHEA:56712]

Pathway: lipoprotein biosynthesis (diacylglyceryl transfer) (protein modification) in Homoserinimonas aerilata.
